KDO(2)-lipid A biosynthesis in Bombella intestini

Class: Glycolipid biosynthesis. Proteins placed by automatic annotation (unreviewed entries).

Other members. Genes: acpP (AL01_01905, A0A1S8GRP0)
